Xylan Metabolism in Labilibacter aurantiacus HQYD1
Subsystem of EMBL GEMs Labilibacter aurantiacus HQYD1, a genome-scale metabolic model of Labilibacter aurantiacus HQYD1. It holds 6 reactions and 4 genes.
The model file names no subsystems; reactions are grouped by the subsystem or pathway that their identifiers have in BiGG, VMH, KEGG or MetaCyc, so a group may be only a fragment of its pathway.

- H2O + Xylan (4 backbone units, 1 glcur side chain) ⇌ D-Glucuronate + Xylotetraose in the cytosol. Alpha-glucuronidase, de-branching xylan, no gene assigned.
- 3 H2O + Xylotetraose ⇌ 4 D-Xylose in the cytosol. Exo-xylosidase, encoded by WP_068472452.1 or WP_075602670.1.
- 2 H2O + Xylotriose ⇌ 3 D-Xylose in the cytosol. Exo-xylosidase, encoded by WP_068472452.1 or WP_075602670.1.
- H2O + Xylobiose ⇌ 2 D-Xylose in the cytosol. Exo-xylosidase, encoded by WP_068472452.1 or WP_075602670.1.
- H2O + Xylan (12 backbone units, 3 glcur side chain) → Xylan (4 backbone units, 1 glcur side chain) + Xylan (8 backbone units, 2 glcur side chain) in the extracellular space. Xylanase (endo-acting) (extracellular), encoded by WP_075602018.1 or WP_083634296.1.
- H2O + Xylan (8 backbone units, 2 glcur side chain) → 2 Xylan (4 backbone units, 1 glcur side chain) in the extracellular space. Xylanase (endo-acting) (extracellular), encoded by WP_075602018.1 or WP_083634296.1.